A pathway in Pan troglodytes.

Steps of the pathway:
- Lauric acid leads to Myristic acid (catalysed by FASN)
- Myristic acid leads to Palmitic acid (catalysed by FASN)
- Palmitic acid leads to CoA(16:0) (catalysed by (ACSL1, ACSL3, ACSL4))
- CoA(16:0) leads to CoA(16:1(9Z)) (catalysed by SCD5; Rhea 36932; PMID 15610069)
- CoA(16:0) leads to CoA(18:0) (catalysed by ELOVL6)
- CoA(16:1(9Z)) leads to 16:1(9Z) (catalysed by ACOT2)
- CoA(18:0) leads to CoA(18:1(9Z)) (catalysed by SCD; Rhea 19722)
- CoA(18:0) leads to Stearic acid
- CoA(18:0) leads to CoA(20:0) (catalysed by ELOVL3)
- CoA(18:1(9Z)) leads to CoA(18:2(6Z,9Z)) (catalysed by FADS2)
- CoA(18:1(9Z)) leads to Oleic acid
- CoA(18:1(9Z)) leads to CoA(20:1(11Z)) (catalysed by (ELOVL2, ELOVL5))
- CoA(18:2(6Z,9Z)) leads to 18:2(6Z,9Z)
- CoA(18:2(6Z,9Z)) leads to CoA(20:2(8Z,11Z)) (catalysed by (ELOVL2, ELOVL5))
- CoA(20:2(8Z,11Z)) leads to CoA(20:3(5Z,8Z,11Z)) (catalysed by FADS1)
- CoA(20:2(8Z,11Z)) leads to 20:2(8Z,11Z)
- CoA(20:3(5Z,8Z,11Z)) leads to 20:3(5Z,8Z,11Z) (catalysed by Acot1)
- CoA(20:1(11Z)) leads to CoA(22:1(13Z)) (catalysed by (ELOVL2, ELOVL5))
- CoA(22:1(13Z)) leads to cis-erucic acid
- CoA(22:1(13Z)) leads to CoA(24:1(15Z)) (catalysed by (ELOVL2, ELOVL5))
- CoA(24:1(15Z)) leads to 24:1(15Z))
- CoA(20:0) leads to Arachidic acid
- CoA(20:0) leads to CoA(22:0) (catalysed by ELOVL3)
- CoA(22:0) leads to Behenic acid
- CoA(22:0) leads to CoA(24:0) (catalysed by ELOVL1)
- CoA(24:0) leads to Lignoceric acid
- CoA(24:0) leads to CoA(26:0) (catalysed by ELOVL1)
- CoA(26:0) leads to Cerotic acid

Gene products (14): FADS1, ACSL1, SCD5, FASN, ACSL3, ACSL4, ELOVL2, ELOVL5, ELOVL6, ELOVL3, ELOVL1, SCD, FADS2, ACOT2

Small molecules: CoA(20:0) (LIPID MAPS LMFA07050329), Lauric acid (LIPID MAPS LMFA01010012), Myristic acid (LIPID MAPS LMFA01010014), CoA(16:0) (LIPID MAPS LMFA07050360), CoA(16:1(9Z)) (LIPID MAPS LMFA07050359), CoA(18:1(9Z)) (LIPID MAPS LMFA07050356), CoA(18:2(6Z,9Z)) (LIPID MAPS LMFA07050060), CoA(20:1(11Z)) (LIPID MAPS LMFA07050093), CoA(20:2(8Z,11Z)) (LIPID MAPS LMFA07050061), 18:2(6Z,9Z) (LIPID MAPS LMFA07050060), Stearic acid (LIPID MAPS LMFA01010018), 16:1(9Z) (LIPID MAPS LMFA01030056), CoA(18:0) (LIPID MAPS LMFA07050369), Palmitic acid (LIPID MAPS LMFA01010001), CoA(22:0) (LIPID MAPS LMFA07050289), CoA(24:0) (LIPID MAPS LMFA07050372), CoA(26:0) (LIPID MAPS LMFA07050327), Arachidic acid (LIPID MAPS LMFA01010020), Behenic acid (LIPID MAPS LMFA01010022), Lignoceric acid (LIPID MAPS LMFA01010024), Cerotic acid (LIPID MAPS LMFA01010026), CoA(22:1(13Z)) (LIPID MAPS LMFA07050318), CoA(24:1(15Z)) (LIPID MAPS LMFA07050098), 20:2(8Z,11Z) (LIPID MAPS LMFA01030377), CoA(20:3(5Z,8Z,11Z)) (LIPID MAPS LMFA07050062), 20:3(5Z,8Z,11Z) (LIPID MAPS LMFA01030381), Oleic acid (LIPID MAPS LMFA01030002), 24:1(15Z)) (LIPID MAPS LMFA01030377), cis-erucic acid (CAS 112-86-7)

Pathway name: Omega-9 fatty acid synthesis
Organism: Pan troglodytes. WikiPathways WP4724.
This pathway was inferred from Mus musculus pathway [WP4351_106337.gpml] with a 80.0% conversion rate.
Classified as: unsaturated fatty acid biosynthetic pathway; fatty acid elongation pathway; fatty acid metabolic pathway

This pathway is inspired by the Lipidmaps>Omega-9 and other fatty acids [1].
Omega-9 FAs (Fatty acids) are fats which can be obtained from diet, but also produced endogenously. These lipids are monounsaturated (indicating one double bonds in the lipid tail).The position of the double bond is counted from the tail end of the lipid chain.
This pathway also indicated saturated fats (without a double bond), such as stearic acid, arachidic acid etc.

Notes on components:
- SCD5: AKA SCD2, hSCD2. Soucre: [https://www.uniprot.org/uniprot/Q86SK9].
- SCD5: "highly expressed in brain" [PMID:22745828]; "most abundantly expressed in pancreas and brain" [PMID:15610069], "transcripts from adult and foetal tissues exhibit different sizes because of alternative splicing in the non-coding region, suggesting that hSCD2 (aka SCD5, red.) expression is developmentally regulated." [PMID:15610069]
- SCD: "SCD catalyzes the insertion of a cis double bond at the delta-9 position into fatty acyl-CoA substrates including palmitoyl-CoA and stearoyl-CoA" Source:[https://www.uniprot.org/uniprot/O00767].
- SCD: "predominantly expressed in liver" [PMID:15610069].
- 24:1(15Z)): AKA cis-selacholeic acid
- cis-erucic acid: AKA cis-selacholeic acid
Literature for components:
- SCD5: PMID 15907797
References:
- Dennis EA et al. (2010) A mouse macrophage lipidome. J Biol Chem. PMID 20923771
- Wang J et al. (2005) Characterization of HSCD5, a novel human stearoyl-CoA desaturase unique to primates. Biochem Biophys Res Commun. PMID 15907797
- Zhang S et al. (2005) Characterization of human SCD2, an oligomeric desaturase with improved stability and enzyme activity by cross-linking in intact cells. Biochem J. PMID 15610069